Pathway: Valine, leucine and isoleucine degradation - Chryseobacterium gallinarum
KEGG pathway cgn00280
Organism: Chryseobacterium gallinarum (Prokaryotes > Bacteria > Bacteroidota > Chryseobacterium)
Genes are placed on KEGG's reference pathway by orthology. The organism may not use every step.
Class: Metabolism > Amino acid metabolism

Propanoyl-CoA metabolism, propanoyl-CoA => succinyl-CoA (module M00741, partly present)
1) Propanoyl-CoA => (S)-Methylmalonyl-CoA. Reaction R01859. No gene is listed for this step.
2) (S)-Methylmalonyl-CoA <=> (R)-Methylmalonyl-CoA. (R)-Methylmalonyl-CoA <=> (S)-Methylmalonyl-CoA (R02765, EC 5.1.99.1). Catalysed by methylmalonyl-CoA/ethylmalonyl-CoA epimerase: OK18_11570.
3) (R)-Methylmalonyl-CoA <=> Succinyl-CoA (R00833, EC 5.4.99.2). Catalysed by methylmalonyl-CoA mutase: OK18_06750, OK18_18620.

Further reactions
- L-Leucine <=> 4-Methyl-2-oxopentanoate. L-Leucine + 2-Oxoglutarate <=> 4-Methyl-2-oxopentanoate + L-Glutamate (R01090, EC 2.6.1.42). Catalysed by branched-chain amino acid aminotransferase: OK18_13950, OK18_16575.
- 4-Methyl-2-oxopentanoate + Thiamin diphosphate => 3-Methyl-1-hydroxybutyl-ThPP. 4-Methyl-2-oxopentanoate + Thiamin diphosphate <=> 3-Methyl-1-hydroxybutyl-ThPP + CO2 (R07601, EC 1.2.4.4). Catalysed by 2-oxoisovalerate dehydrogenase E1 component: OK18_14135.
- 3-Methyl-1-hydroxybutyl-ThPP + Enzyme N6-(lipoyl)lysine <=> [Dihydrolipoyllysine-residue (2-methylpropanoyl)transferase] S-(3-methylbutanoyl)dihydrolipoyllysine + Thiamin diphosphate (R07602, EC 1.2.4.4). Catalysed by 2-oxoisovalerate dehydrogenase E1 component: OK18_14135.
- Enzyme N6-(dihydrolipoyl)lysine => Enzyme N6-(lipoyl)lysine. Enzyme N6-(dihydrolipoyl)lysine + NAD+ <=> Enzyme N6-(lipoyl)lysine + NADH + H+ (R07618, EC 1.8.1.4). Catalysed by dihydrolipoyl dehydrogenase: OK18_00075, OK18_19280.
- 3-Methylcrotonyl-CoA => 3-Methylglutaconyl-CoA. ATP + 3-Methylcrotonyl-CoA + HCO3- <=> ADP + Orthophosphate + 3-Methylglutaconyl-CoA (R04138, EC 6.4.1.4). Catalysed by 3-methylcrotonyl-CoA carboxylase beta subunit: OK18_11120.
- (S)-3-Hydroxy-3-methylglutaryl-CoA => Acetoacetate. (S)-3-Hydroxy-3-methylglutaryl-CoA <=> Acetyl-CoA + Acetoacetate (R01360, EC 4.1.3.4). Catalysed by hydroxymethylglutaryl-CoA lyase: OK18_08190.
- 3-Methyl-2-oxobutanoic acid + Thiamin diphosphate => 2-Methyl-1-hydroxypropyl-ThPP. 3-Methyl-2-oxobutanoic acid + Thiamin diphosphate <=> 2-Methyl-1-hydroxypropyl-ThPP + CO2 (R07599, EC 1.2.4.4). Catalysed by 2-oxoisovalerate dehydrogenase E1 component: OK18_14135.
- 2-Methyl-1-hydroxypropyl-ThPP + Enzyme N6-(lipoyl)lysine <=> [Dihydrolipoyllysine-residue (2-methylpropanoyl)transferase] S-(2-methylpropanoyl)dihydrolipoyllysine + Thiamin diphosphate (R07600, EC 1.2.4.4). Catalysed by 2-oxoisovalerate dehydrogenase E1 component: OK18_14135.
- (S)-3-Methyl-2-oxopentanoic acid + Thiamin diphosphate => 2-Methyl-1-hydroxybutyl-ThPP. (S)-3-Methyl-2-oxopentanoic acid + Thiamin diphosphate <=> 2-Methyl-1-hydroxybutyl-ThPP + CO2 (R07603, EC 1.2.4.4). Catalysed by 2-oxoisovalerate dehydrogenase E1 component: OK18_14135.
- Enzyme N6-(lipoyl)lysine + 2-Methyl-1-hydroxybutyl-ThPP => [Dihydrolipoyllysine-residue (2-methylpropanoyl)transferase] S-(2-methylbutanoyl)dihydrolipoyllysine + Thiamin diphosphate. 2-Methyl-1-hydroxybutyl-ThPP + Enzyme N6-(lipoyl)lysine <=> [Dihydrolipoyllysine-residue (2-methylpropanoyl)transferase] S-(2-methylbutanoyl)dihydrolipoyllysine + Thiamin diphosphate (R07604, EC 1.2.4.4). Catalysed by 2-oxoisovalerate dehydrogenase E1 component: OK18_14135.
- 2-Methylacetoacetyl-CoA => Propanoyl-CoA + Acetyl-CoA. Propanoyl-CoA + Acetyl-CoA <=> CoA + 2-Methylacetoacetyl-CoA (R00927, EC 2.3.1.16). Catalysed by acetyl-CoA acyltransferase: OK18_18095.
- Acetyl-CoA <=> Acetoacetyl-CoA. 2 Acetyl-CoA <=> CoA + Acetoacetyl-CoA (R00238, EC 2.3.1.16, 2.3.1.9). Catalysed by acetyl-CoA C-acetyltransferase: OK18_08980, OK18_18535; acetyl-CoA acyltransferase: OK18_18095.
- Acetyl-CoA + Acetoacetyl-CoA => (S)-3-Hydroxy-3-methylglutaryl-CoA. (S)-3-Hydroxy-3-methylglutaryl-CoA + CoA <=> Acetyl-CoA + H2O + Acetoacetyl-CoA (R01978, EC 2.3.3.10). Catalysed by hydroxymethylglutaryl-CoA synthase: OK18_01705.
- (S)-Methylmalonate semialdehyde => Methylmalonate. (S)-Methylmalonate semialdehyde + NAD+ + H2O <=> Methylmalonate + NADH + H+ (R03869, EC 1.2.1.3). Catalysed by aldehyde dehydrogenase (NAD+): OK18_17400, OK18_18765, OK18_20455.
- Acetoacetate <=> Acetoacetyl-CoA. Succinyl-CoA + Acetoacetate <=> Succinate + Acetoacetyl-CoA (R00410, EC 2.8.3.5). Catalysed by 3-oxoacid CoA-transferase subunit A: OK18_14415; 3-oxoacid CoA-transferase subunit B: OK18_14425.
- L-Valine <=> 3-Methyl-2-oxobutanoic acid. L-Valine + 2-Oxoglutarate <=> 3-Methyl-2-oxobutanoic acid + L-Glutamate (R01214, EC 2.6.1.42). Catalysed by branched-chain amino acid aminotransferase: OK18_13950, OK18_16575.
- L-Isoleucine <=> (S)-3-Methyl-2-oxopentanoic acid. L-Isoleucine + 2-Oxoglutarate <=> (S)-3-Methyl-2-oxopentanoic acid + L-Glutamate (R02199, EC 2.6.1.42). Catalysed by branched-chain amino acid aminotransferase: OK18_13950, OK18_16575.
